Organism: Eragrostis curvula
Source: MapMan bin assignment (PLAZA 5.0)

Genes assigned to this bin (4):
EJB05_04002 EJB05_14711 EJB05_14722 EJB05_21951

MapMan bin: Nutrient uptake > phosphorus assimilation > phosphate uptake > phosphate transporter trafficking factor (PHF1)
Identifier: 25.3.2.3
Parent bin: Nutrient uptake > phosphorus assimilation > phosphate uptake
